Organism: Homo sapiens
Evidence: text mining, prediction, high-throughput screens or automatic expansion of pathway diagrams; not curated as such by hand

Text-mined or predicted regulation:
1. Transcription factors without a cited paper, each regulates transcription of [this gene product]: CTCF, ETS1, HNF4A [PAZAR, DoRothEA confidence D]; ELF5, SATB1 [ReMap, DoRothEA confidence D]

Target: SLC25A14
Identifier: O95258
Protein name: Brain mitochondrial carrier protein 1